Regulon: Bostr.0556s0218 targets
Species: Boechera stricta
Database: PlantRegMap
Method: promoter scan with the factor's binding motif, no further support

Genes with the motif in their promoter (451):
Bostr.18473s0044, Bostr.19424s0721, Bostr.26527s0283, Bostr.15697s0461, Bostr.26959s0232, Bostr.14419s0012, Bostr.8169s0027, Bostr.19046s0084, Bostr.0568s0057, Bostr.5325s0051, Bostr.8819s0145, Bostr.19424s0662, Bostr.26833s0018, Bostr.0568s0015, Bostr.18473s0301, Bostr.28625s0120, Bostr.26833s0760, Bostr.26833s0172, Bostr.26833s0243, Bostr.5022s0034, Bostr.7867s1066, Bostr.0568s0422, Bostr.25463s0002, Bostr.28625s0106, Bostr.18351s0223,
Bostr.7128s0077, Bostr.7365s0054, Bostr.25463s0181, Bostr.12659s0247, Bostr.25993s0272, Bostr.3877s0029, Bostr.3148s0246, Bostr.25993s0011, Bostr.7128s0414, Bostr.9017s0020, Bostr.29827s0265, Bostr.25542s0026, Bostr.29246s0028, Bostr.19046s0104, Bostr.7867s1275, Bostr.20055s0007, Bostr.26613s0007, Bostr.13671s0368, Bostr.7867s0638, Bostr.3288s0110, Bostr.19424s0772, Bostr.25993s0357, Bostr.23794s0145, Bostr.18351s0352, Bostr.25993s0358,
Bostr.26527s0282, Bostr.0556s0561, Bostr.7128s0239, Bostr.7128s0011, Bostr.18351s0183, Bostr.28625s0153, Bostr.11793s0021, Bostr.10064s0010, Bostr.20129s0225, Bostr.7200s0094, Bostr.10199s0047, Bostr.23794s0632, Bostr.10273s0312, Bostr.0597s0055, Bostr.3148s0245, Bostr.25463s0112, Bostr.0697s0074, Bostr.26527s0121, Bostr.8169s0048, Bostr.2570s0309, Bostr.20910s0012, Bostr.25463s0360, Bostr.2570s0235, Bostr.19424s0661, Bostr.25993s0140,
Bostr.4825s0017, Bostr.18351s0306, Bostr.23794s0558, Bostr.26675s0070, Bostr.7200s0134, Bostr.25542s0201, Bostr.28625s0164, Bostr.9345s0070, Bostr.26833s0195, Bostr.28243s0036, Bostr.20129s0531, Bostr.7903s0094, Bostr.8705s0009, Bostr.25219s0299, Bostr.30275s0453, Bostr.20129s0503, Bostr.7128s0704, Bostr.15654s0020, Bostr.19424s0520, Bostr.7867s0905, Bostr.3640s0024, Bostr.23794s0401, Bostr.20903s0048, Bostr.20129s0336, Bostr.3640s0110,
Bostr.19983s0001, Bostr.26833s0599, Bostr.12659s0088, Bostr.6864s0026, Bostr.10064s0057, Bostr.20129s0247, Bostr.2021s0069, Bostr.19424s0778, Bostr.24340s0020, Bostr.6251s0051, Bostr.26833s0139, Bostr.30057s0029, Bostr.15697s0271, Bostr.2902s0309, Bostr.22252s0211, Bostr.7867s0987, Bostr.10273s0338, Bostr.7200s0095, Bostr.23794s0365, Bostr.13208s0013, Bostr.7128s0309, Bostr.2570s0169, Bostr.20129s0177, Bostr.15774s0095, Bostr.19424s0581,
Bostr.0568s0068, Bostr.25219s0334, Bostr.23794s0265, Bostr.7867s1528, Bostr.2021s0092, Bostr.25219s0063, Bostr.10273s0181, Bostr.10199s0006, Bostr.2902s0015, Bostr.19424s0758, Bostr.8819s0178, Bostr.7365s0060, Bostr.9638s0004, Bostr.28794s0006, Bostr.25993s0421, Bostr.0556s0417, Bostr.15697s0067, Bostr.6864s0075, Bostr.18473s0218, Bostr.7867s0104, Bostr.7867s0647, Bostr.1460s0027, Bostr.26675s0155, Bostr.13158s0021, Bostr.0697s0131,
Bostr.13129s0429, Bostr.10273s0268, Bostr.19424s0288, Bostr.20505s0117, Bostr.7867s0426, Bostr.26833s0280, Bostr.13175s0096, Bostr.26959s0006, Bostr.23794s0854, Bostr.20129s0487, Bostr.26833s0851, Bostr.25463s0364, Bostr.29827s0128, Bostr.23794s0485, Bostr.3359s0154, Bostr.23794s0011, Bostr.30275s0170, Bostr.22252s0194, Bostr.3279s0028, Bostr.10689s0017, Bostr.9017s0012, Bostr.7903s0077, Bostr.7867s0116, Bostr.10058s0034, Bostr.28625s0154,
Bostr.25993s0112, Bostr.7867s0364, Bostr.7305s0017, Bostr.26527s0378, Bostr.13671s0264, Bostr.0124s0058, Bostr.0556s0744, Bostr.7867s1138, Bostr.15697s0008, Bostr.26833s0925, Bostr.13129s0151, Bostr.7867s1620, Bostr.11568s0001, Bostr.7867s1315, Bostr.15774s0303, Bostr.20903s0166, Bostr.15697s0236, Bostr.10273s0398, Bostr.12659s0016, Bostr.15697s0375, Bostr.28625s0075, Bostr.3288s0128, Bostr.26527s0324, Bostr.7128s0078, Bostr.20129s0231,
Bostr.7128s0083, Bostr.13129s0425, Bostr.13671s0294, Bostr.26833s0244, Bostr.24513s0028, Bostr.18351s0312, Bostr.29808s0003, Bostr.29223s0152, Bostr.7867s0520, Bostr.25542s0093, Bostr.28625s0237, Bostr.7867s1525, Bostr.19424s0279, Bostr.2570s0104, Bostr.29223s0073, Bostr.7903s0019, Bostr.13083s0057, Bostr.26675s0336, Bostr.20129s0178, Bostr.1774s0036, Bostr.7128s0537, Bostr.7200s0055, Bostr.13671s0398, Bostr.19427s0004, Bostr.16335s0051,
Bostr.3751s0020, Bostr.26959s0341, Bostr.3148s0280, Bostr.0568s0258, Bostr.2902s0056, Bostr.7128s0240, Bostr.13129s0340, Bostr.10199s0028, Bostr.26527s0368, Bostr.14881s0009, Bostr.2902s0320, Bostr.10064s0067, Bostr.1040s0028, Bostr.13671s0257, Bostr.20505s0105, Bostr.6251s0024, Bostr.10273s0038, Bostr.30057s0091, Bostr.25463s0085, Bostr.23794s0768, Bostr.3751s0028, Bostr.28794s0029, Bostr.15774s0030, Bostr.20129s0277, Bostr.19424s0409,
Bostr.29827s0129, Bostr.12659s0360, Bostr.6864s0165, Bostr.18351s0302, Bostr.25993s0452, Bostr.26833s0373, Bostr.30275s0133, Bostr.2128s0076, Bostr.29223s0012, Bostr.25993s0286, Bostr.30275s0187, Bostr.13129s0219, Bostr.29344s0013, Bostr.11568s0048, Bostr.1460s0088, Bostr.23794s0701, Bostr.18351s0323, Bostr.0124s0049, Bostr.24513s0061, Bostr.26675s0282, Bostr.25371s0001, Bostr.13158s0308, Bostr.13404s0055, Bostr.0556s0013, Bostr.12659s0237,
Bostr.10040s0302, Bostr.19424s0771, Bostr.18351s0109, Bostr.22252s0018, Bostr.13158s0229, Bostr.14419s0078, Bostr.0568s0270, Bostr.19424s0624, Bostr.12302s0032, Bostr.6251s0013, Bostr.5022s0099, Bostr.25542s0170, Bostr.0568s0305, Bostr.3640s0166, Bostr.30057s0073, Bostr.22252s0063, Bostr.3288s0127, Bostr.7200s0033, Bostr.26959s0400, Bostr.23794s0477, Bostr.0597s0181, Bostr.22157s0180, Bostr.13129s0432, Bostr.26833s0074, Bostr.2570s0219,
Bostr.13671s0105, Bostr.0124s0050, Bostr.7182s0001, Bostr.13129s0027, Bostr.13175s0006, Bostr.7903s0176, Bostr.7867s1263, Bostr.7128s0228, Bostr.22252s0225, Bostr.1460s0171, Bostr.0556s0500, Bostr.3053s0005, Bostr.26959s0339, Bostr.12659s0012, Bostr.20903s0186, Bostr.13175s0061, Bostr.2902s0258, Bostr.13208s0005, Bostr.23794s0364, Bostr.26833s0204, Bostr.19424s0878, Bostr.3877s0002, Bostr.0597s0141, Bostr.3148s0238, Bostr.15697s0140,
Bostr.2570s0226, Bostr.26833s0051, Bostr.15774s0237, Bostr.29044s0004, Bostr.15374s0010, Bostr.0124s0061, Bostr.10040s0042, Bostr.7128s0165, Bostr.22157s0143, Bostr.18473s0342, Bostr.3279s0027, Bostr.0568s0403, Bostr.0597s0089, Bostr.23794s0252, Bostr.2983s0132, Bostr.29223s0153, Bostr.8819s0161, Bostr.0556s0577, Bostr.2128s0081, Bostr.20129s0014, Bostr.3640s0120, Bostr.19424s0477, Bostr.13158s0242, Bostr.25463s0257, Bostr.2618s0040,
Bostr.25219s0480, Bostr.20558s0001, Bostr.18351s0096, Bostr.1774s0031, Bostr.20129s0292, Bostr.7903s0107, Bostr.13671s0043, Bostr.7339s0001, Bostr.25463s0343, Bostr.18351s0392, Bostr.7199s0005, Bostr.15697s0061, Bostr.13129s0426, Bostr.20129s0291, Bostr.26833s0128, Bostr.28625s0014, Bostr.19424s0528, Bostr.26959s0415, Bostr.10199s0015, Bostr.25375s0019, Bostr.2983s0168, Bostr.29268s0009, Bostr.26833s0700, Bostr.13158s0247, Bostr.15697s0316,
Bostr.26675s0240, Bostr.0568s0069, Bostr.3877s0008, Bostr.18351s0291, Bostr.0568s0293, Bostr.24513s0213, Bostr.13129s0423, Bostr.7128s0208, Bostr.25375s0042, Bostr.10064s0040, Bostr.7867s0195, Bostr.25993s0427, Bostr.26833s0549, Bostr.30275s0254, Bostr.2983s0092, Bostr.19424s0129, Bostr.15774s0059, Bostr.23794s0146, Bostr.13671s0308, Bostr.18351s0034, Bostr.2902s0223, Bostr.26675s0089, Bostr.25463s0254, Bostr.0124s0057, Bostr.26613s0001,
Bostr.25993s0332, Bostr.13083s0066, Bostr.22157s0096, Bostr.18473s0312, Bostr.20903s0016, Bostr.0597s0178, Bostr.15774s0236, Bostr.22157s0119, Bostr.25463s0271, Bostr.0568s0533, Bostr.19424s0532, Bostr.0568s0281, Bostr.20129s0467, Bostr.20903s0082, Bostr.26833s0024, Bostr.23794s0299, Bostr.7365s0042, Bostr.0597s0087, Bostr.24399s0034, Bostr.27895s0008, Bostr.26527s0411, Bostr.7867s1498, Bostr.20903s0167, Bostr.12659s0159, Bostr.23794s0003,
Bostr.6864s0080, Bostr.30275s0370, Bostr.30275s0049, Bostr.3148s0066, Bostr.13129s0386, Bostr.30275s0147, Bostr.7128s0082, Bostr.30275s0189, Bostr.22252s0193, Bostr.22157s0122, Bostr.26833s0763, Bostr.23794s0578, Bostr.28625s0236, Bostr.18473s0189, Bostr.25463s0305, Bostr.3148s0138, Bostr.25993s0264, Bostr.20129s0088, Bostr.30275s0379, Bostr.29827s0134, Bostr.26833s0892, Bostr.18351s0033, Bostr.22157s0113, Bostr.9758s0001, Bostr.7200s0059,
Bostr.29044s0093
